Oxidative phosphorylation - Streptantibioticus cattleyicolor NRRL 8057 = DSM 46488
KEGG pathway scy00190
Organism: Streptantibioticus cattleyicolor NRRL 8057 = DSM 46488 (Prokaryotes > Bacteria > Actinomycetota > Streptantibioticus)
Derived from the reference map by orthology, which does not show that the pathway is active here.
Class: Metabolism > Energy metabolism

Reactions:
  Succinate + Quinone => Fumarate + Hydroquinone. Quinone + Succinate <=> Hydroquinone + Fumarate (R02164, EC 1.3.5.1). Catalysed by succinate dehydrogenase flavoprotein subunit: SCATT_37470, SCATT_39440, SCATT_50830; succinate dehydrogenase iron-sulfur subunit: SCATT_37460, SCATT_39430, SCATT_50820; succinate dehydrogenase cytochrome b subunit: SCATT_37490, SCATT_50840; succinate dehydrogenase membrane anchor subunit: SCATT_37480.
  Ubiquinone + NADH + H+ => Ubiquinol + NAD+. Ubiquinone + NADH + H+ + 4 H+ <=> Ubiquinol + NAD+ + 4 H+ (R11945, EC 7.1.1.2). Catalysed by NADH-quinone oxidoreductase subunit A: SCATT_34720, SCATT_34980; NADH-quinone oxidoreductase subunit B: SCATT_34730, SCATT_34990; NADH-quinone oxidoreductase subunit C: SCATT_34740, SCATT_35000; NADH-quinone oxidoreductase subunit D: SCATT_26200, SCATT_34750; NADH-quinone oxidoreductase subunit E: SCATT_34760; NADH-quinone oxidoreductase subunit F: SCATT_34770; NADH-quinone oxidoreductase subunit G: SCATT_34780; NADH-quinone oxidoreductase subunit H: SCATT_34790, SCATT_35010; NADH-quinone oxidoreductase subunit I: SCATT_34800, SCATT_35020; NADH-quinone oxidoreductase subunit J: SCATT_34810, SCATT_35030; NADH-quinone oxidoreductase subunit K: SCATT_34820, SCATT_35040; NADH-quinone oxidoreductase subunit L: SCATT_34830, SCATT_35050; NADH-quinone oxidoreductase subunit M: SCATT_34840, SCATT_35060; NADH-quinone oxidoreductase subunit N: SCATT_34850, SCATT_35070.

Other genes on the map:
  SCATT_20910: putative oxidoreductase [K03885; EC 1.6.5.9]
  SCATT_21940: NADH dehydrogenase (ubiquinone) [K03885; EC 1.6.5.9]
  SCATT_33930: putative NADH dehydrogenase [K03885; EC 1.6.5.9]
  SCATT_12740: ubiquinol-cytochrome c reductase iron-sulfur 'Rieske' subunit [K03890; EC 7.1.1.8]
  SCATT_12730: cytochrome B subunit [K03891; EC 7.1.1.8]
  SCATT_p12510: ubiquinol-cytochrome C reductase cytochrome subunit B [K03891; EC 7.1.1.8]
  SCATT_12750: cytochrome C heme-binding subunit [K03889; EC 7.1.1.8]
  SCATT_10900: cytochrome oxidase assembly factor [K02257; EC 2.5.1.141]
  SCATT_12790: integral membrane protein [K27109; EC 7.1.1.9]
  SCATT_12760: cytochrome c oxidase subunit III [K02276; EC 7.1.1.9]
  SCATT_02290: cytochrome c oxidase, subunit I [K02274; EC 7.1.1.9]
  SCATT_02430: cytochrome C oxidase polypeptide I [K02274; EC 7.1.1.9]
  SCATT_12800: cytochrome c oxidase subunit I [K02274; EC 7.1.1.9]
  SCATT_57200: cytochrome c oxidase, subunit I [K02274; EC 7.1.1.9]
  SCATT_p12490: cytochrome c oxidase, subunit I [K02274; EC 7.1.1.9]
  SCATT_12810: cytochrome c oxidase subunit II [K02275; EC 7.1.1.9]
  SCATT_10860: cytochrome c oxidase subunit XV assembly protein [K02259; EC 1.17.99.9]
  SCATT_31840: cytochrome bd-I oxidase subunit I [K00425; EC 7.1.1.7]
  SCATT_31850: cytochrome bd-I oxidase subunit II [K00426; EC 7.1.1.7]
  SCATT_41810: F0F1 ATP synthase subunit alpha [K02111; EC 7.1.2.2, 7.2.2.1]
  SCATT_41830: F0F1 ATP synthase subunit beta [K02112; EC 7.1.2.2, 7.2.2.1]
  SCATT_41820: F0F1 ATP synthase subunit gamma [K02115]
  SCATT_41800: ATP synthase delta chain [K02113]
  SCATT_41840: ATP synthase F1, epsilon subunit [K02114]
  SCATT_41770: F0F1 ATP synthase subunit A [K02108]
  SCATT_41790: F0F1 ATP synthase subunit B [K02109]
  SCATT_41780: hypothetical protein [K02110]
  SCATT_55280: Inorganic diphosphatase [K01507; EC 3.6.1.1]
  SCATT_p11740: Inorganic diphosphatase [K01507; EC 3.6.1.1]
  SCATT_25590: polyphosphate kinase [K00937; EC 2.7.4.1]

Compounds on the reference map, across all species:
H2O; ATP; NAD+; NADH; Oxygen; ADP; Orthophosphate; Diphosphate; Succinate; H+; Fumarate; Triphosphate

Modules complete in this genome:
  NADH:quinone oxidoreductase, prokaryotes (M00144)
  Succinate dehydrogenase, prokaryotes (M00149)
  Cytochrome bc1 complex respiratory unit (M00151)
  Cytochrome c oxidase, prokaryotes (M00155)
  F-type ATPase, prokaryotes and chloroplasts (M00157)
